DNA damage response > nonhomologous end-joining (NHEJ) repair > LIG4-XRCC4 ligase complex
Oryza alta, MapMan bin assignment (PLAZA 5.0)

Identifier: 14.4.3
Parent bin: DNA damage response > nonhomologous end-joining (NHEJ) repair
Child terms with annotated genes: DNA damage response > nonhomologous end-joining (NHEJ) repair > LIG4-XRCC4 ligase complex > DNA ligase component LIG4 (2); DNA damage response > nonhomologous end-joining (NHEJ) repair > LIG4-XRCC4 ligase complex > component XRCC4 (2)

DNA damage response > nonhomologous end-joining (NHEJ) repair > LIG4-XRCC4 ligase complex > DNA ligase component LIG4 (2):
- GWHGAZTO031311
- GWHGAZTO081003

DNA damage response > nonhomologous end-joining (NHEJ) repair > LIG4-XRCC4 ligase complex > component XRCC4 (2):
- GWHGAZTO026609
- GWHGAZTO076501
